A KEGG organism pathway
Organism: Camponotus floridanus (Florida carpenter ant) (Eukaryotes > Animals > Insects > Hymenoptera)
Projected from a reference pathway through KEGG orthologs, so not all of it need apply to this organism.

[Reaction sequence 1]
(1) Dolichyl phosphate => N-Acetyl-D-glucosaminyldiphosphodolichol. UDP-N-acetyl-alpha-D-glucosamine + Dolichyl phosphate <=> UMP + N-Acetyl-D-glucosaminyldiphosphodolichol (R05969, EC 2.7.8.15). Catalysed by UDP-N-acetylglucosamine--dolichyl-phosphate N-acetylglucosaminephosphotransferase: Alg7 (105257865).
(2) N-Acetyl-D-glucosaminyldiphosphodolichol => N,N'-Chitobiosyldiphosphodolichol. UDP-N-acetyl-D-glucosamine + N-Acetyl-D-glucosaminyldiphosphodolichol <=> UDP + N,N'-Chitobiosyldiphosphodolichol (R05970, EC 2.4.1.141). Catalysed by beta-1,4-N-acetylglucosaminyltransferase: Alg13 (105256111); beta-1,4-N-acetylglucosaminyltransferase: Alg14 (105258182).
(3) N,N'-Chitobiosyldiphosphodolichol => (GlcNAc)2 (Man)1 (PP-Dol)1. GDP-D-mannose + N,N'-Chitobiosyldiphosphodolichol <=> GDP + G00003 (R05972, EC 2.4.1.142). Catalysed by beta-1,4-mannosyltransferase: Alg1 (105249084).
(4) (GlcNAc)2 (Man)1 (PP-Dol)1 => (GlcNAc)2 (Man)2 (PP-Dol)1. GDP-D-mannose + G00003 <=> GDP + G00004 (R05973, EC 2.4.1.132). Catalysed by alpha-1,3/alpha-1,6-mannosyltransferase: Alg2 (105249015).
(5) (GlcNAc)2 (Man)2 (PP-Dol)1 => (GlcNAc)2 (Man)3 (PP-Dol)1. GDP-D-mannose + G00004 <=> GDP + G00005 (R06238, EC 2.4.1.257). Catalysed by alpha-1,3/alpha-1,6-mannosyltransferase: Alg2.
(6) (GlcNAc)2 (Man)3 (PP-Dol)1 => (GlcNAc)2 (Man)4 (PP-Dol)1. G00005 + GDP-D-mannose <=> G10526 + GDP (R06127, EC 2.4.1.131). Catalysed by alpha-1,2-mannosyltransferase: Alg11 (105249537).
(7) (GlcNAc)2 (Man)4 (PP-Dol)1 => (GlcNAc)2 (Man)5 (PP-Dol)1. G10526 + GDP-D-mannose <=> G00006 + GDP (R06128, EC 2.4.1.131). Catalysed by alpha-1,2-mannosyltransferase: Alg11.
(8) (GlcNAc)2 (Man)5 (PP-Dol)1 => (GlcNAc)2 (Man)6 (PP-Dol)1. Dolichyl phosphate D-mannose + G00006 <=> Dolichyl phosphate + G10595 (R06258, EC 2.4.1.258). Catalysed by alpha-1,3-mannosyltransferase: Alg3 (105251420).
(9) (GlcNAc)2 (Man)6 (PP-Dol)1 => (GlcNAc)2 (Man)7 (PP-Dol)1. Dolichyl phosphate D-mannose + G10595 <=> Dolichyl phosphate + G10596 (R06259, EC 2.4.1.259). Catalysed by alpha-1,2-mannosyltransferase: Alg9 (105256117).
(10) (GlcNAc)2 (Man)7 (PP-Dol)1 => (GlcNAc)2 (Man)8 (PP-Dol)1. Dolichyl phosphate D-mannose + G10596 <=> Dolichyl phosphate + G10597 (R06260, EC 2.4.1.260). Catalysed by alpha-1,6-mannosyltransferase: Alg12 (105250907).
(11) (GlcNAc)2 (Man)8 (PP-Dol)1 => (GlcNAc)2 (Man)9 (PP-Dol)1. Dolichyl phosphate D-mannose + G10597 <=> Dolichyl phosphate + G00007 (R06261, EC 2.4.1.261). Catalysed by alpha-1,2-mannosyltransferase: Alg9.
(12) From the substrate of step 1: Dolichyl phosphate => Dolichyl beta-D-glucosyl phosphate. UDP-glucose + Dolichyl phosphate <=> UDP + Dolichyl beta-D-glucosyl phosphate (R01005, EC 2.4.1.117). Catalysed by dolichyl-phosphate beta-glucosyltransferase: wol (105255263).
(13) Dolichyl beta-D-glucosyl phosphate + (GlcNAc)2 (Man)9 (PP-Dol)1 => (Glc)1 (GlcNAc)2 (Man)9 (PP-Dol)1. Dolichyl D-glucosyl phosphate + G00007 <=> Dolichyl phosphate + G10598 (R06262, EC 2.4.1.267). Catalysed by alpha-1,3-glucosyltransferase: 109609714.
(14) (Glc)1 (GlcNAc)2 (Man)9 (PP-Dol)1 => (Glc)2 (GlcNAc)2 (Man)9 (PP-Dol)1. Dolichyl D-glucosyl phosphate + G10598 <=> Dolichyl phosphate + G10599 (R06263, EC 2.4.1.265). Catalysed by alpha-1,3-glucosyltransferase: xit (105257482).
(15) (Glc)2 (GlcNAc)2 (Man)9 (PP-Dol)1 => (Glc)3 (GlcNAc)2 (Man)9 (PP-Dol)1. Dolichyl D-glucosyl phosphate + G10599 <=> Dolichyl phosphate + G00008 (R06264, EC 2.4.1.256). Catalysed by alpha-1,2-glucosyltransferase: Alg10 (105248857).

[Reaction sequence 2]
(1) (Glc)3 (GlcNAc)2 (Man)9 (Asn)1 => (Glc)2 (GlcNAc)2 (Man)9 (Asn)1. H2O + G00009 <=> beta-D-Glucose + G00171 (R05979, EC 3.2.1.106). Catalysed by mannosyl-oligosaccharide glucosidase: GCS1 (105249065).
(2) (Glc)2 (GlcNAc)2 (Man)9 (Asn)1 => (Glc)1 (GlcNAc)2 (Man)9 (Asn)1. H2O + G00171 <=> D-Glucose + G00010 (R05980, EC 3.2.1.207). Catalysed by mannosyl-oligosaccharide alpha-1,3-glucosidase: GCS2alpha (105258939).
(3) (Glc)1 (GlcNAc)2 (Man)9 (Asn)1 => (GlcNAc)2 (Man)9 (Asn)1. H2O + G00010 <=> D-Glucose + G00011 (R05981, EC 3.2.1.207). Catalysed by mannosyl-oligosaccharide alpha-1,3-glucosidase: GCS2alpha.
(4) (GlcNAc)2 (Man)9 (Asn)1 => (GlcNAc)2 (Man)8 (Asn)1. H2O + G00011 <=> D-Mannose + G10694 (R06722, EC 3.2.1.209). Catalysed by endoplasmic reticulum Man9GlcNAc2 1,2-alpha-mannosidase: alpha-Man-Ib (105248014).
(5) (GlcNAc)2 (Man)8 (Asn)1 => (GlcNAc)2 (Man)5 (Asn)1. G10694 + 3 H2O <=> G00012 + 3 D-Mannose (R12479, EC 3.2.1.113). Catalysed by mannosyl-oligosaccharide alpha-1,2-mannosidase: alpha-Man-Ia (105254509).

[Reaction sequence 3 (genes listed for only part of it)]
(1) (GlcNAc)3 (Man)5 (Asn)1 => (GlcNAc)3 (Man)3 (Asn)1. G00013 + 2 H2O <=> G00014 + 2 alpha-D-Mannose (R05984, EC 3.2.1.114). Catalysed by alpha-mannosidase II: alpha-Man-IIa (105253605).
(2) (GlcNAc)3 (Man)3 (Asn)1 => (GlcNAc)4 (Man)3 (Asn)1. UDP-N-acetyl-D-glucosamine + G00014 <=> UDP + G00015 (R05985, EC 2.4.1.143). Catalysed by alpha-1,6-mannosyl-glycoprotein beta-1,2-N-acetylglucosaminyltransferase: Mgat2 (105250520).
(3) (GlcNAc)4 (Man)3 (Asn)1 => (GlcNAc)5 (Man)3 (Asn)1. UDP-N-acetyl-D-glucosamine + G00015 <=> UDP + G00019 (R05986, EC 2.4.1.144). Catalysed by beta-1,4-mannosyl-glycoprotein beta-1,4-N-acetylglucosaminyltransferase: Mgat3 (105257864).
(4) From the product of step 2: (GlcNAc)4 (Man)3 (Asn)1 => (GlcNAc)5 (Man)3 (Asn)1. UDP-N-acetyl-D-glucosamine + G00015 <=> UDP + G00020 (R05987, EC 2.4.1.145). Catalysed by alpha-1,3-mannosylglycoprotein beta-1,4-N-acetylglucosaminyltransferase A/B: Mgat4a (105257764).
(5) (GlcNAc)5 (Man)3 (Asn)1 => (GlcNAc)6 (Man)3 (Asn)1. Reaction R05991. No gene is listed for this step.
(6) (GlcNAc)6 (Man)3 (Asn)1 => (GlcNAc)7 (Man)3 (Asn)1. Reaction R05992. No gene is listed for this step.
(7) From the product of step 2: (GlcNAc)4 (Man)3 (Asn)1 => Core fucose. GDP-L-fucose + G00015 <=> GDP + Core fucose (R05988, EC 2.4.1.68). Catalysed by glycoprotein 6-alpha-L-fucosyltransferase: FucT6 (105250044).
(8) Core fucose => (Gal)2 (GlcNAc)4 (LFuc)1 (Man)3 (Asn)1. Reaction R05989. No gene is listed for this step.
(9) (Gal)2 (GlcNAc)4 (LFuc)1 (Man)3 (Asn)1 => DS 3. Reaction R05990. No gene is listed for this step.

[Further reactions]
(Glc)3 (GlcNAc)2 (Man)9 (PP-Dol)1 + Protein asparagine => Dolichyl diphosphate + (Glc)3 (GlcNAc)2 (Man)9 (Asn)1. Protein asparagine + G00008 <=> Dolichyl diphosphate + G00009 (R05976, EC 2.4.99.18). Catalysed by dolichyl-diphosphooligosaccharide---protein glycosyltransferase subunit 4: 105254917; dolichyl-diphosphooligosaccharide---protein glycosyltransferase: Stt3B (105252063), Stt3A (105258983); dolichyl-diphosphooligosaccharide---protein glycosyltransferase subunit 1 (ribophorin I): Rpn1 (105249496); dolichyl-diphosphooligosaccharide---protein glycosyltransferase subunit 2 (ribophorin II): OstDelta (105259550); dolichyl-diphosphooligosaccharide---protein glycosyltransferase subunit DAD1/OST2: Dad1 (105254808); dolichyl-diphosphooligosaccharide---protein glycosyltransferase subunit DDOST/WBP1: Ost48 (105250753); dolichyl-diphosphooligosaccharide---protein glycosyltransferase subunit MAGT1/TUSC3: Ostgamma (105257281); oligosaccharyltransferase complex subunit OSTC: 105256194; transmembrane protein 258: kud (109610467); dolichyl-diphosphooligosaccharide--protein glycosyltransferase subunit KCP2: 105248629.
Dolichol => Dolichyl phosphate. CTP + Dolichol <=> CDP + Dolichyl phosphate (R01018, EC 2.7.1.108). Catalysed by dolichol kinase: Dolk (105257357).
GDP-mannose + Dolichyl phosphate => Dolichyl phosphate D-mannose. GDP-mannose + Dolichyl phosphate <=> GDP + Dolichyl phosphate D-mannose (R01009, EC 2.4.1.83). Catalysed by dolichol-phosphate mannosyltransferase: Dpm1 (105258016); dolichol phosphate-mannose biosynthesis regulatory protein: Dpm2 (105250337).
(GlcNAc)2 (Man)5 (Asn)1 => (GlcNAc)3 (Man)5 (Asn)1. UDP-N-acetyl-D-glucosamine + G00012 <=> UDP + G00013 (R05983, EC 2.4.1.101). Catalysed by alpha-1,3-mannosyl-glycoprotein beta-1,2-N-acetylglucosaminyltransferase: Mgat1 (105257572).
Dolichyl diphosphate => Dolichyl phosphate. Dolichyl diphosphate + H2O <=> Dolichyl phosphate + Orthophosphate (R01004, EC 3.6.1.43). Catalysed by dolichyldiphosphatase: 105258440.
Polyprenol => Dolichol. Dolichol + NADP+ <=> Polyprenol + NADPH + H+ (R12299, EC 1.3.1.94). Catalysed by 3-oxo-5-alpha-steroid 4-dehydrogenase 3 / polyprenol reductase: 105257288.
ditrans,polycis-Polyprenal => Dolichal. Dolichal + NADP+ <=> ditrans,polycis-Polyprenal + NADPH + H+ (R13444, EC 1.3.1.94). Catalysed by 3-oxo-5-alpha-steroid 4-dehydrogenase 3 / polyprenol reductase: 105257288.

[Interactions and regulation (reference wiring, genes placed by orthology)]
alpha-Man-Ib is linked to alpha-Man-Ia (relation type not given).
alpha-Man-Ia is linked to Mgat1 (relation type not given).

Name of this pathway: N-Glycan biosynthesis - Camponotus floridanus (Florida carpenter ant)
KEGG pathway cfo00510
Class: Metabolism > Glycan biosynthesis and metabolism

[Modules complete in this genome]
N-glycan precursor biosynthesis (M00055)
N-glycosylation by oligosaccharyltransferase (M00072)
N-glycan precursor trimming (M00073)
